Organism: Mariprofundus ferrooxydans PV-1. Proteins placed by automatic annotation (unreviewed entries).

Sub-pathway: 7,8-diaminononanoate from 8-amino-7-oxononanoate (SAM route)
Step 1 of 1: adenosylmethionine--8-amino-7-oxononanoate transaminase (EC 2.6.1.62). Genes: bioA (SPV1_12757, Q0EX30)
  (8S)-8-amino-7-oxononanoate + S-adenosyl-L-methionine = S-adenosyl-4-methylsulfanyl-2-oxobutanoate + (7R,8S)-7,8-diammoniononanoate [RHEA:16861]

Sub-pathway: biotin from 7,8-diaminononanoate
Step 1 of 2: dethiobiotin synthase (EC 6.3.3.3). Genes: bioD (SPV1_10321, Q0EVT1)
  (7R,8S)-7,8-diammoniononanoate + CO2 + ATP = (4R,5S)-dethiobiotin + ADP + phosphate + 3 H(+) [RHEA:15805]
Step 2 of 2: biotin synthase (EC 2.8.1.6). Genes: bioB (SPV1_10311, Q0EVT3)
  (4R,5S)-dethiobiotin + (sulfur carrier)-SH + 2 reduced [2Fe-2S]-[ferredoxin] + 2 S-adenosyl-L-methionine = (sulfur carrier)-H + biotin + 2 5'-deoxyadenosine + 2 L-methionine + 2 oxidized [2Fe-2S]-[ferredoxin] [RHEA:22060]

Not placed at a step:
Member: malonyl-[acyl-carrier protein] O-methyltransferase (EC 2.1.1.197). Genes: bioC (SPV1_10326, Q0EVT0)
  malonyl-[ACP] + S-adenosyl-L-methionine = malonyl-[ACP] methyl ester + S-adenosyl-L-homocysteine [RHEA:17105]

Pathway: biotin biosynthesis (cofactor biosynthesis) in Mariprofundus ferrooxydans PV-1.
